Organism: Lonicera japonica
Source: MapMan bin assignment (PLAZA 5.0)

Genes assigned to this bin (3):
- Lj1A1034T53
- Lj1P260T12
- Lj2P973T12

MapMan bin: RNA processing > RNA surveillance > mRNA deadenylation-dependent decay > mRNA deadenylation > CCR4-NOT complex > deadenylase component CAF1
Identifier: 16.4.2.1.2.2
Parent bin: RNA processing > RNA surveillance > mRNA deadenylation-dependent decay > mRNA deadenylation > CCR4-NOT complex
